Organism: Cettia cetti. Proteins placed by automatic annotation (unreviewed entries).

Sub-pathway: L-serine from 3-phospho-D-glycerate
Step 1 of 3: phosphoglycerate dehydrogenase (EC 1.1.1.95). Genes: Phgdh (CETCET_R08328, A0A7L3Q6B1)
  (2R)-3-phosphoglycerate + NAD(+) = 3-phosphooxypyruvate + NADH + H(+) [RHEA:12641]
Step 2 of 3: phosphoserine transaminase (EC 2.6.1.52). Genes: Psat1 (CETCET_R06876, A0A7L3R3S6)
  O-phospho-L-serine + 2-oxoglutarate = 3-phosphooxypyruvate + L-glutamate [RHEA:14329]
Step 3 of 3: phosphoserine phosphatase (EC 3.1.3.3). Genes: Psph (CETCET_R12140, A0A7L3QYL7)
  O-phospho-L-serine + H2O = L-serine + phosphate [RHEA:21208]
  O-phospho-D-serine + H2O = D-serine + phosphate [RHEA:24873]

Pathway: L-serine biosynthesis (amino-acid biosynthesis) in Cettia cetti.
